# ABC transporters - Aestuarium zhoushanense
KEGG pathway rbz02010
Organism: Aestuarium zhoushanense (Prokaryotes > Bacteria > Alphaproteobacteria > Aestuarium)
Derived from the reference map by orthology, which does not show that the pathway is active here.
Class: Environmental Information Processing > Membrane transport

The ATP-binding cassette (ABC) transporters form one of the largest known protein families, and are widespread in bacteria, archaea, and eukaryotes. They couple ATP hydrolysis to active transport of a wide variety of substrates such as ions, sugars, lipids, sterols, peptides, proteins, and drugs. The structure of a prokaryotic ABC transporter usually consists of three components; typically two integral membrane proteins each having six transmembrane segments, two peripheral proteins that bind and hydrolyze ATP, and a periplasmic (or lipoprotein) substrate-binding protein. Many of the genes for the three components form operons as in fact observed in many bacterial and archaeal genomes. On the other hand, in a typical eukaryotic ABC transporter, the membrane spanning protein and the ATP-binding protein are fused, forming a multi-domain protein with the membrane-spanning domain (MSD) and the nucleotide-binding domain (NBD).

[Interactions and regulation (reference wiring, genes placed by orthology)]
- Orthophosphate is linked to the complex of B9057_07060 [pstB] + B9057_07055 [pstA] + B9057_07050 [pstC] + B9057_13600 [pstS]/B9057_07045 [pstS] (relation type not given).
- Nitrate/Nitrite/Cyanate is linked to the complex of B9057_09950 [nrtC] + B9057_09955 [nrtB] + B9057_09960 [nrtA] (relation type not given).
- Orthophosphoric monoester is linked to the complex of B9057_02805 [phnC] + B9057_02815 [phnE]/B9057_02820 [phnE] + B9057_02810 [phnD] (relation type not given).
- Capsular polysaccharide is linked to the complex of B9057_15390 [kpsM] + B9057_15330 [kpsT]/B9057_02655 [kpsT] + B9057_15335 [kpsE]/B9057_02650 [kpsE] (relation type not given).
- Spermidine/Putrescine is linked to the complex of B9057_07550 [potA] + B9057_07545 [potB] + B9057_07540 [potC] + B9057_07535 [potD] (relation type not given).
- Thiamine is linked to the complex of B9057_13250 [thiQ] + B9057_13255 [thiP] + B9057_13260 [thiB] (relation type not given).
- Fe3+ is linked to the complex of B9057_08705 [afuC] + B9057_10045 [afuB] + B9057_08410 [afuA]/B9057_10465 [afuA] (relation type not given).
- Molybdate is linked to the complex of B9057_04350 [modC] + B9057_04355 [modB] + B9057_10700 [modA] (relation type not given).
- L-Amino acid is linked to the complex of B9057_01170 [aapP] + B9057_01165 [aapM] + B9057_01160 [aapQ] + B9057_01155 [aapJ] (relation type not given).
- Lipoprotein is linked to the complex of B9057_05035 [lolD] + B9057_05030 [lolC_E_F] (relation type not given).
- Putrescine is linked to the complex of B9057_04470 [potI] + B9057_04480 [potG] + B9057_04485 [potF] + B9057_04475 [potH] (relation type not given).
- Lipopolysaccharide is linked to the complex of B9057_13515 [lptB] + B9057_08345 [lptG] + B9057_08340 [lptF] (relation type not given).
- Heme is linked to the complex of B9057_05425 [ccmA] + B9057_05430 [ccmB] + B9057_05435 [ccmC] (relation type not given).
- Maltose/Maltodextrin is linked to B9057_03075 [malK]/B9057_12155 [malK] (relation type not given).
- Betaine/Choline/L-Proline is linked to the complex of B9057_12220 [proV]/B9057_04890 [proV] + B9057_12225 [proW]/B9057_04895 [proW] + B9057_12230 [proX]/B9057_04900 [proX] (relation type not given).
- Galactose oligosaccharide/Cyclomaltodextrin/Maltodextrin is linked to B9057_03075 [malK]/B9057_12155 [malK] (relation type not given).
- L-Valine/L-Leucine/L-Isoleucine is linked to the complex of B9057_10140 [livF]/B9057_06990 [livF] + B9057_10135 [livG]/B9057_12410 [livG]/B9057_06995 [livG] + B9057_06980 [livM]/B9057_12395 [livM] + B9057_12405 [livH]/B9057_06985 [livH]/B9057_10125 [livH] + B9057_07000 [livK]/B9057_10120 [livK] (relation type not given).
- Mannitol/D-Sorbitol is linked to the complex of B9057_03075 [malK]/B9057_12155 [malK] + B9057_03080 [smoG] + B9057_03085 [smoF] + B9057_03090 [smoE] (relation type not given).
- Urea is linked to the complex of B9057_08270 [urtE]/B9057_16520 [urtE] + B9057_08275 [urtD]/B9057_16515 [urtD] + B9057_16510 [urtC]/B9057_08280 [urtC] + B9057_16505 [urtB]/B9057_08285 [urtB] + B9057_16500 [urtA]/B9057_08290 [urtA] (relation type not given).
- Sucrose/Maltose/alpha,alpha-Trehalose is linked to the complex of B9057_06650 [aglE] + B9057_06670 [aglK] + B9057_06655 [aglF] (relation type not given).
- Digalacturonate is linked to the complex of B9057_12160 [aguG] + B9057_12165 [aguF] + B9057_12170 [aguE] (relation type not given).
- alpha,alpha-Trehalose/Maltose is linked to B9057_03075 [malK]/B9057_12155 [malK] (relation type not given).
- Phospholipid is linked to the complex of B9057_08625 [mlaF] + B9057_08620 [mlaE] + B9057_12435 [mlaC] + B9057_10165 [mlaD] (relation type not given).
- Adenosine/Inosine/Uridine is linked to the complex of B9057_02260 [bmpA]/B9057_02440 [bmpA] + B9057_02445 [nupC]/B9057_02245 [nupC] + B9057_02255 [nupA]/B9057_02455 [nupA] + B9057_02250 [nupB]/B9057_02450 [nupB] (relation type not given).
- Zinc cation is linked to the complex of znuC + B9057_04705 [znuB] + B9057_04690 [znuA] (relation type not given).
- D-Xylose is linked to the complex of B9057_04230 [xylG] + B9057_04235 [xylH] + B9057_04240 [xylF] (relation type not given).
- AI-2/D-Ribose/D-Xylose is linked to the complex of B9057_15670 [rbsA] + B9057_15675 [rbsC] (relation type not given).
- Biotin is linked to the complex of B9057_15245 [bioN] + B9057_15250 [bioM] + B9057_15240 [bioY] (relation type not given).
- D-Fructose is linked to the complex of B9057_10235 [frcA] + B9057_10230 [frcC] + B9057_10225 [frcB] (relation type not given).
- Erythritol is linked to the complex of B9057_14830 [eryE] + B9057_14825 [eryF] + B9057_14820 [eryG] (relation type not given).
- Biotin is linked to B9057_15240 [bioY] (relation type not given).
- sn-Glycerol 3-phosphate is linked to the complex of ugpC/B9057_02770 [ugpC] + B9057_02755 [ugpE]/B9057_12120 [ugpE] + B9057_02760 [ugpA]/B9057_12125 [ugpA] + B9057_02765 [ugpB]/B9057_12130 [ugpB] (relation type not given).
- myo-Inositol is linked to the complex of B9057_15565 [inositol transport system ATP-binding protein] + B9057_15560 [inositol transport system permease protein] + B9057_15555 [inositol transport system substrate-binding protein] (relation type not given).

[Genes]
- B9057_09960: nitrate ABC transporter substrate-binding protein [K15576]
- B9057_09955: nitrate ABC transporter permease [K15577]
- B9057_09950: nitrate/sulfonate/bicarbonate ABC transporter ATP-binding protein [K15578; EC 7.3.2.4]
- B9057_10700: molybdate ABC transporter substrate-binding protein [K02020]
- B9057_04355: molybdate ABC transporter permease [K02018]
- B9057_04350: molybdenum ABC transporter ATP-binding protein [K02017; EC 7.3.2.5]
- B9057_08410: iron ABC transporter substrate-binding protein [K02012]
- B9057_10465: iron-binding protein [K02012]
- B9057_10045: iron ABC transporter permease [K02011]
- B9057_08705: Fe3+/spermidine/putrescine ABC transporter ATP-binding protein [K02010; EC 7.2.2.7]
- B9057_13260: thiamine ABC transporter substrate binding subunit [K02064]
- B9057_13255: thiamine/thiamine pyrophosphate ABC transporter permease ThiP [K02063]
- B9057_13250: thiamine ABC transporter ATP-binding protein [K02062; EC 7.6.2.15]
- B9057_07535: ABC transporter substrate-binding protein [K11069]
- B9057_07540: spermidine/putrescine ABC transporter permease PotC [K11070]
- B9057_07545: ABC transporter permease [K11071]
- B9057_07550: spermidine/putrescine ABC transporter ATP-binding protein [K11072; EC 7.6.2.11]
- B9057_04485: spermidine/putrescine ABC transporter substrate-binding protein PotF [K11073]
- B9057_04470: putrescine ABC transporter permease PotI [K11074]
- B9057_04475: putrescine/spermidine ABC transporter permease [K11075]
- B9057_04480: polyamine ABC transporter ATP-binding protein [K11076; EC 7.6.2.16]
- B9057_12230: ABC transporter substrate-binding protein [K02002]
- B9057_04900: glycine/betaine ABC transporter substrate-binding protein [K02002]
- B9057_12225: ABC transporter permease [K02001]
- B9057_04895: choline ABC transporter permease subunit [K02001]
- B9057_12220: glycine/betaine ABC transporter [K02000; EC 7.6.2.9]
- B9057_04890: choline ABC transporter ATP-binding protein [K02000; EC 7.6.2.9]
- B9057_03075: ABC transporter ATP-binding protein [K10111; EC 7.5.2.-]
- B9057_12155: sugar ABC transporter ATP-binding protein [K10111; EC 7.5.2.-]
- B9057_03090: sugar ABC transporter substrate-binding protein [K10227]
- B9057_03085: sugar ABC transporter permease [K10228]
- B9057_03080: sugar ABC transporter permease [K10229]
- B9057_06650: alpha-glucoside ABC transporter substrate-binding protein [K10232]
- B9057_06655: alpha-glucoside ABC transporter permease [K10233]
- B9057_06670: ABC transporter ATP-binding protein [K10235]
- B9057_12170: ABC transporter substrate-binding protein [K17241]
- B9057_12165: ABC transporter permease [K17242]
- B9057_12160: ABC transporter permease [K17243]
- B9057_15785: sugar ABC transporter substrate-binding protein [K10546]
- B9057_15775: ABC transporter permease [K10547]
- B9057_15780: ABC transporter ATP-binding protein [K10548; EC 7.5.2.-]
- B9057_12435: ABC transporter [K07323]
- B9057_10165: outer membrane lipid asymmetry maintenance protein MlaD [K02067]
- B9057_08620: ABC transporter permease [K02066]
- B9057_08625: ABC transporter ATP-binding protein [K02065]
- B9057_02260: BMP family ABC transporter substrate-binding protein [K07335]
- B9057_02440: BMP family ABC transporter substrate-binding protein [K07335]
- B9057_02250: sugar ABC transporter permease [K23535]
- B9057_02450: sugar ABC transporter permease [K23535]
- B9057_02445: ABC transporter permease [K23536]
- B9057_02245: sugar ABC transporter permease [K23536]
- B9057_02255: heme ABC transporter ATP-binding protein [K23537]
- B9057_02455: ABC transporter [K23537]
- B9057_15675: ABC transporter permease [K10440]
- B9057_15670: sugar ABC transporter ATP-binding protein [K10441; EC 7.5.2.7]
- B9057_04240: D-xylose ABC transporter substrate-binding protein [K10543]
- B9057_04235: sugar ABC transporter permease [K10544]
- B9057_04230: ABC transporter ATP-binding protein [K10545; EC 7.5.2.10]
- B9057_10225: sugar ABC transporter [K10552]
- B9057_10230: ABC transporter permease [K10553]
- B9057_10235: sugar ABC transporter ATP-binding protein [K10554]
- B9057_14820: D-ribose ABC transporter substrate-binding protein [K17202]
- B9057_14825: sugar ABC transporter permease [K17203]
- B9057_14830: sugar ABC transporter ATP-binding protein [K17204]
- B9057_15555: rhizopine-binding protein [K17213]
- B9057_15560: ABC transporter [K17214]
- B9057_15565: ABC transporter ATP-binding protein [K17215]
- B9057_02765: ABC transporter substrate-binding protein [K05813]
- B9057_12130: ABC transporter substrate-binding protein [K05813]
- B9057_02760: ABC transporter permease [K05814]
- B9057_12125: glycerol-3-phosphate ABC transporter permease [K05814]
- B9057_02755: ABC transporter permease [K05815]
- B9057_12120: glycerol-3-phosphate ABC transporter permease [K05815]
- B9057_02770: ABC transporter ATP-binding protein [K05816; EC 7.6.2.10]
- ugpC (B9057_12115): sn-glycerol-3-phosphate ABC transporter ATP-binding protein UgpC [K05816; EC 7.6.2.10]
- B9057_13600: hypothetical protein [K02040]
- B9057_07045: phosphonate ABC transporter substrate-binding protein [K02040]
- B9057_07050: phosphate ABC transporter permease subunit PstC [K02037]
- B9057_07055: phosphate ABC transporter, permease protein PstA [K02038]
- B9057_07060: phosphate ABC transporter ATP-binding protein [K02036; EC 7.3.2.1]
- B9057_02810: phosphonate ABC transporter substrate-binding protein [K02044]
- B9057_02815: phosphonate ABC transporter, permease protein PhnE [K02042]
- B9057_02820: phosphonate ABC transporter, permease protein PhnE [K02042]
- B9057_02805: phosphonate ABC transporter ATP-binding protein [K02041; EC 7.3.2.2]
- B9057_01155: amino acid ABC transporter substrate-binding protein [K09969]
- B9057_01160: amino acid ABC transporter permease [K09970]
- B9057_01165: hypothetical protein [K09971]
- B9057_01170: ABC transporter ATP-binding protein [K09972; EC 7.4.2.1]
- B9057_07000: branched-chain amino acid ABC transporter substrate-binding protein [K01999]
- B9057_10120: branched-chain amino acid ABC transporter substrate-binding protein [K01999]
- B9057_12405: branched-chain amino acid ABC transporter permease [K01997]
- B9057_06985: branched-chain amino acid ABC transporter permease [K01997]
- B9057_10125: branched-chain amino acid ABC transporter permease [K01997]
- B9057_06980: branched-chain amino acid ABC transporter permease [K01998]
- B9057_12395: branched-chain amino acid ABC transporter permease [K01998]
- B9057_10135: ABC transporter ATP-binding protein [K01995]
- B9057_12410: ABC transporter ATP-binding protein [K01995]
- B9057_06995: ABC transporter ATP-binding protein [K01995]
- B9057_10140: ABC transporter ATP-binding protein [K01996]
- B9057_06990: ABC transporter ATP-binding protein [K01996]
- B9057_16500: ABC transporter substrate-binding protein [K11959]
- B9057_08290: urea ABC transporter substrate-binding protein [K11959]
- B9057_16505: urea ABC transporter permease subunit UrtB [K11960]
- B9057_08285: urea ABC transporter permease subunit UrtB [K11960]
- B9057_16510: urea ABC transporter permease subunit UrtC [K11961]
- B9057_08280: urea ABC transporter permease subunit UrtC [K11961]
- B9057_08275: urea ABC transporter ATP-binding protein UrtD [K11962]
- B9057_16515: urea ABC transporter ATP-binding protein UrtD [K11962]
- B9057_08270: urea ABC transporter ATP-binding subunit UrtE [K11963]
- B9057_16520: ABC transporter ATP-binding protein [K11963]
- B9057_11445: ABC transporter substrate-binding protein [K13893]
- B9057_11440: microcin ABC transporter permease [K13894]
- B9057_11435: peptide ABC transporter permease [K13895]
- B9057_11430: microcin ABC transporter ATP-binding protein [K13896]
- B9057_04690: hypothetical protein [K09815]
- B9057_04705: hypothetical protein [K09816]
- znuC (B9057_04700): zinc ABC transporter ATP-binding protein ZnuC [K09817; EC 7.2.2.20]
- B9057_15240: BioY family transporter [K03523]
- B9057_15245: hypothetical protein [K16783]
- B9057_15250: cobalt ABC transporter [K16784; EC 7.6.2.-]
- B9057_15335: sugar transporter [K10107]
- B9057_02650: capsule biosynthesis protein [K10107]
- B9057_15390: sugar ABC transporter permease [K09688]
- B9057_15330: ABC transporter ATP-binding protein [K09689; EC 7.6.2.12]
- B9057_02655: ABC transporter [K09689; EC 7.6.2.12]
- B9057_05030: lipoprotein-releasing system transmembrane subunit LolC [K09808]
- B9057_05035: ABC transporter [K09810; EC 7.6.2.-]
- B9057_05435: transcriptional regulator [K02195]
- B9057_05430: heme exporter protein CcmB [K02194]
- B9057_05425: heme ABC exporter ATP-binding protein CcmA [K02193; EC 7.6.2.5]
- B9057_08340: LPS export ABC transporter permease LptF [K07091]
- B9057_08345: LPS export ABC transporter permease LptG [K11720]
- B9057_13515: LPS export ABC transporter ATP-binding protein [K06861; EC 7.5.2.5]
- B9057_15840: nitrous oxidase accessory protein [K19341]
- B9057_15835: ABC transporter ATP-binding protein [K19340]
- B9057_11540: cell division protein FtsX [K09811]
- B9057_11545: cell division protein FtsE [K09812]
- B9057_10335: ABC transporter ATP-binding protein [K11085; EC 7.5.2.6]
- B9057_05360: metal ABC transporter permease [K24821]
- B9057_15370: hypothetical protein [K12541]
- B9057_10195: ABC transporter ATP-binding protein [K12541]

[Compounds on the reference map, across all species]
Orthophosphate; L-Glutamate; D-Glucose; Heme; Manganese; Glycine; Zinc cation; L-Alanine; L-Lysine; L-Aspartate; Glutathione; Sulfate; L-Arginine; L-Glutamine; L-Serine; Copper; L-Ornithine; L-Phenylalanine; Urea; Nitrite; Sucrose; sn-Glycerol 3-phosphate; D-Fructose; Oligopeptide; Dipeptide; Choline; Glycerol; Biotin; D-Ribose; L-Leucine; Putrescine; L-Histidine; myo-Inositol; N-Acetyl-D-glucosamine; L-Proline; L-Amino acid; D-Mannose; Cobalt ion; D-Xylose; L-Valine; Cellobiose; L-Threonine; Maltose; Adenosine; Lactose; Nitrate; Taurine; Riboflavin; L-Arabinose; HCO3-; Nickel; Inosine; Uridine; Spermidine; Thiosulfate; Deoxyguanosine; D-Galacturonate; Lipopolysaccharide; Thiamine; Xylitol; Guanosine; Mannitol; L-Isoleucine; 5-Aminolevulinate; Pectate; Cytidine; Carnitine; L-Cystine; Raffinose; Erythritol; Deoxyuridine; Deoxyadenosine; Betaine; D-Sorbitol; D-Methionine; Phospholipid; Deoxycytidine; Choline sulfate; Cyclomaltodextrin; alpha,alpha-Trehalose; Orthophosphoric monoester; Hydroxyproline; Inositol 1-phosphate; 4-Trimethylammoniobutanoate; 4-Amino-5-hydroxymethyl-2-methylpyrimidine; Sodium cation; Cyanate; D-Allose; Phthalate; Xylobiose; Bacitracin; Chitobiose; Nopaline; D-Rhamnose; Xanthosine; Lipoprotein; Maltotriose; Maltodextrin; Oleandomycin; Isomaltotriose; Digalacturonate; 2-Aminoethylphosphonate; Galactose oligosaccharide; Methyl beta-D-galactoside; (E)-4-(Trimethylammonio)but-2-enoate; Octopine; Ciprofloxacin; Melibiose; Deoxyinosine; Vitamin B12; Fe(III)hydroxamate; Fe(III)dicitrate; Fe-enterobactin; Molybdate; Norfloxacin; Capsular polysaccharide; Lipo-oligosaccharide; Teichoic acid; Hemine; Sparfloxacin; Moxifloxacin; Polymyxin B; Colistin sulfate; Fe2+; Fe3+; Alkanesulfonate; Coelichelin; AI-2; Mannopine; Nickel(2+); N-Formyl-4-amino-5-aminomethyl-2-methylpyrimidine; alpha-1,5-L-Arabinobiose; alpha-1,5-L-Arabinotriose; alpha-1,5-L-Arabinotetraose; Aldotetraouronic acid; Tungstate; D-Galactofuranose; S-Methyl-L-cysteine; Maltotetraose
